Propanoyl-CoA degradation in Sphingomonas melonis TY

Class: Metabolic intermediate metabolism. Proteins placed by automatic annotation (unreviewed entries).

Sub-pathway: succinyl-CoA from propanoyl-CoA
Step 1 of 3: propionyl-CoA carboxylase (EC 6.4.1.3). Genes: AVM11_03205 (A0A175Y4D1)
  propanoyl-CoA + hydrogencarbonate + ATP = (S)-methylmalonyl-CoA + ADP + phosphate + H(+) [RHEA:23720]
